Organism: Physcomitrium patens
Source: MapMan bin assignment (PLAZA 5.0)

Aldose 6-phosphate reductase (1):
- LOC112295320 (NADP-dependent D-sorbitol-6-phosphate dehydrogenase)

Dehydrogenase (4):
LOC112280306 LOC112291657 Pp3s42_290 Pp3s58_327

MapMan bin: Carbohydrate metabolism > sorbitol metabolism
Identifier: 3.5
Parent bin: Carbohydrate metabolism
Child terms with annotated genes: Carbohydrate metabolism > sorbitol metabolism > aldose 6-phosphate reductase (1); Carbohydrate metabolism > sorbitol metabolism > sorbitol dehydrogenase (4)
